# Protein modification > phosphorylation > STE protein kinase superfamily > protein kinase (MAPKK)

Organism: Panicum hallii
Source: MapMan bin assignment (PLAZA 5.0)

Genes assigned to this bin (12):
- Pahal.1G392700
- Pahal.1G425800
- Pahal.2G234700
- Pahal.3G095000
- Pahal.4G297300
- Pahal.4G327700
- Pahal.5G176600
- Pahal.5G249700
- Pahal.6G214300
- Pahal.9G114100
- Pahal.9G115400
- Pahal.9G548100

Identifier: 18.4.2.1
Parent bin: Protein modification > phosphorylation > STE protein kinase superfamily
